Photosynthesis > photophosphorylation > linear electron flow > ferredoxin electron carrier activities > NADP-reduction-targeted ferredoxin (Fd)
Glycine max, MapMan bin assignment (PLAZA 5.0)

Identifier: 1.1.5.1.1
Parent bin: Photosynthesis > photophosphorylation > linear electron flow > ferredoxin electron carrier activities

Genes assigned to this bin (10):
Glyma.08G188500, LOC100305886, LOC100305932, LOC100499711, LOC100500372, LOC100500583, LOC100785611, LOC100807723, LOC100808254, LOC100813636
